# Monobactam biosynthesis - Rodentibacter pneumotropicus
KEGG pathway rpne00261
Organism: Rodentibacter pneumotropicus (Prokaryotes > Bacteria > other Gammaproteobacteria > Rodentibacter)
Derived from the reference map by orthology, which does not show that the pathway is active here.
Class: Metabolism > Biosynthesis of other secondary metabolites

[Reactions]
* L-Aspartate => 4-Phospho-L-aspartate. ATP + L-Aspartate <=> ADP + 4-Phospho-L-aspartate (R00480, EC 2.7.2.4). Catalysed by aspartate kinase: lysC_2 (NCTC8284_02577); bifunctional aspartokinase / homoserine dehydrogenase 1: thrA_1 (NCTC8284_03341).
* Pyruvate + L-Aspartate 4-semialdehyde => (2S,4S)-4-Hydroxy-2,3,4,5-tetrahydrodipicolinate. L-Aspartate 4-semialdehyde + Pyruvate <=> (2S,4S)-4-Hydroxy-2,3,4,5-tetrahydrodipicolinate + H2O (R10147, EC 4.3.3.7). Catalysed by 4-hydroxy-tetrahydrodipicolinate synthase: dapA (NCTC8284_03476).
* (2S,4S)-4-Hydroxy-2,3,4,5-tetrahydrodipicolinate => 2,3,4,5-Tetrahydrodipicolinate. 2,3,4,5-Tetrahydrodipicolinate + NAD+ + H2O <=> (2S,4S)-4-Hydroxy-2,3,4,5-tetrahydrodipicolinate + NADH + H+ (R04198, EC 1.17.1.8). Catalysed by 4-hydroxy-tetrahydrodipicolinate reductase: dapB (NCTC8284_02008).
* (2S,4S)-4-Hydroxy-2,3,4,5-tetrahydrodipicolinate => 2,3,4,5-Tetrahydrodipicolinate. 2,3,4,5-Tetrahydrodipicolinate + NADP+ + H2O <=> (2S,4S)-4-Hydroxy-2,3,4,5-tetrahydrodipicolinate + NADPH + H+ (R04199, EC 1.17.1.8). Catalysed by 4-hydroxy-tetrahydrodipicolinate reductase: dapB.

[Other genes on the map]
* asd_2 (NCTC8284_03950): aspartate-semialdehyde dehydrogenase [K00133; EC 1.2.1.11]
